UMP biosynthesis via de novo pathway in Sinosuthora webbiana

Class: Pyrimidine metabolism. Proteins placed by automatic annotation (unreviewed entries).

Sub-pathway: orotate from (S)-dihydroorotate (quinone route)
Step 1 of 1: dihydroorotate dehydrogenase (quinone) (EC 1.3.5.2). Genes: Dhodh (SINWEB_R10095, A0A7K4TYR0)
  (S)-dihydroorotate + a quinone = orotate + a quinol [RHEA:30187]

Sub-pathway: UMP from orotate
Step 2 of 2: orotidine-5'-phosphate decarboxylase (EC 4.1.1.23); orotate phosphoribosyltransferase (EC 2.4.2.10). Genes: Umps (SINWEB_R10740, A0A7K4TSJ1)
  orotidine 5'-phosphate + H(+) = UMP + CO2 [RHEA:11596]
  orotidine 5'-phosphate + diphosphate = orotate + 5-phospho-alpha-D-ribose 1-diphosphate [RHEA:10380]
